Pathway: Nucleotide excision repair - Shewanella mesophila
KEGG pathway smes03420
Organism: Shewanella mesophila (Prokaryotes > Bacteria > other Gammaproteobacteria > Shewanella)
Genes are placed on KEGG's reference pathway by orthology. The organism may not use every step.
Only part of this genome's gene assignments is listed here.
Class: Genetic Information Processing > Replication and repair

Nucleotide excision repair (NER) is a mechanism to recognize and repair bulky DNA damage caused by compounds, environmental carcinogens, and exposure to UV-light. In humans hereditary defects in the NER pathway are linked to at least three diseases: xeroderma pigmentosum (XP), Cockayne syndrome (CS), and trichothiodystrophy (TTD). The repair of damaged DNA involves at least 30 polypeptides within two different sub-pathways of NER known as transcription-coupled repair (TCR-NER) and global genome repair (GGR-NER). TCR refers to the expedited repair of lesions located in the actively transcribed strand of genes by RNA polymerase II (RNAP II). In GGR-NER the first step of damage recognition involves XPC-hHR23B complex together with XPE complex (in prokaryotes, uvrAB complex). The following steps of GGR-NER and TCR-NER are similar.

Genes
  ligA (K0I73_07425): NAD-dependent DNA ligase LigA [K01972; EC 6.5.1.2]
  polA (K0I73_18395): DNA polymerase I [K02335; EC 2.7.7.7]
  uvrD (K0I73_02380): DNA helicase II [K03657; EC 5.6.2.4]
  uvrA (K0I73_16495): excinuclease ABC subunit UvrA [K03701]
  uvrB (K0I73_08875): excinuclease ABC subunit UvrB [K03702]
  uvrC (K0I73_08520): excinuclease ABC subunit UvrC [K03703]
  mfd (K0I73_07645): transcription-repair coupling factor [K03723; EC 5.6.2.4]
